# alpha-Linolenic acid metabolism - Ceratina calcarata (carpenter bee)
KEGG pathway ccal00592
Organism: Ceratina calcarata (carpenter bee) (Eukaryotes > Animals > Insects > Hymenoptera)
Genes are placed on KEGG's reference pathway by orthology. The organism may not use every step.
Class: Metabolism > Lipid metabolism

## Reactions
  Phosphatidylcholine => (9Z,12Z,15Z)-Octadecatrienoic acid. Phosphatidylcholine + H2O <=> 1-Acyl-sn-glycero-3-phosphocholine + (9Z,12Z,15Z)-Octadecatrienoic acid (R07859, EC 3.1.1.4). Catalysed by secretory phospholipase A2: 108622373, 108624294, 108627702, GXIVsPLA2 (108627712), 108630937, 108632292, Pla2 (113463886); phospholipase B1, membrane-associated: 108624530; calcium-independent phospholipase A2: iPLA2-VIA (108627808).

## Other genes on the map
  108626468: peroxisomal acyl-coenzyme
  108630712: probable peroxisomal acyl-coenzyme
